Lysine degradation - Olleya sp. Bg11-27
KEGG pathway oll00310
Organism: Olleya sp. Bg11-27 (Prokaryotes > Bacteria > Bacteroidota > Olleya)
Genes are placed on KEGG's reference pathway by orthology. The organism may not use every step.
Class: Metabolism > Amino acid metabolism

Reactions:
- 5-Oxopentanoate <=> Glutarate. 5-Oxopentanoate + NAD+ + H2O <=> Glutarate + NADH + H+ (R02401, EC 1.2.1.20). Catalysed by succinate-semialdehyde dehydrogenase / glutarate-semialdehyde dehydrogenase: CW732_13300, CW732_16945.
- Glutaryl-CoA => Crotonoyl-CoA. Glutaryl-CoA + Electron-transferring flavoprotein <=> Crotonoyl-CoA + Reduced electron-transferring flavoprotein + CO2 (R02488, EC 1.3.8.6). Catalysed by glutaryl-CoA dehydrogenase: CW732_01370.
- Acetoacetyl-CoA => Acetyl-CoA. 2 Acetyl-CoA <=> CoA + Acetoacetyl-CoA (R00238, EC 2.3.1.9). Catalysed by acetyl-CoA C-acetyltransferase: CW732_11850.
- L-2-Aminoadipate 6-semialdehyde <=> L-2-Aminoadipate (R13037). Catalysed by L-aminoadipate-semialdehyde dehydrogenase: CW732_02220.
- [Dihydrolipoyllysine-residue succinyltransferase] S-glutaryldihydrolipoyllysine => Glutaryl-CoA. Glutaryl-CoA + Enzyme N6-(dihydrolipoyl)lysine <=> CoA + [Dihydrolipoyllysine-residue succinyltransferase] S-glutaryldihydrolipoyllysine (R02571, EC 2.3.1.61). Catalysed by 2-oxoglutarate dehydrogenase E2 component (dihydrolipoamide succinyltransferase): CW732_05360, CW732_08540.
- Enzyme N6-(dihydrolipoyl)lysine => Enzyme N6-(lipoyl)lysine. Enzyme N6-(dihydrolipoyl)lysine + NAD+ <=> Enzyme N6-(lipoyl)lysine + NADH + H+ (R07618, EC 1.8.1.4). Catalysed by dihydrolipoyl dehydrogenase: lpdA (CW732_11245), lpdA (CW732_14265).
- 4-Trimethylammoniobutanal => 4-Trimethylammoniobutanoate. 4-Trimethylammoniobutanal + NAD+ + H2O <=> 4-Trimethylammoniobutanoate + NADH + H+ (R03283, EC 1.2.1.3). Catalysed by aldehyde dehydrogenase (NAD+): CW732_11345.
